One subsystem of EMBL GEMs Rhodothermus profundi DSM 22212, a genome-scale metabolic model of Rhodothermus profundi DSM 22212: 10 reactions and 6 genes.
The model file names no subsystems; reactions are grouped by the subsystem or pathway that their identifiers have in BiGG, VMH, KEGG or MetaCyc, so a group may be only a fragment of its pathway.

1. Agmatine deaminase, EC 3.5.3.12
   Agmatine + H2O => H+ + Ammonium + N-Carbamoylputrescine  (cytosol)
   Genes: WP_084660484.1

2. N-carbamoylputrescine amidohydrolase
   2 H+ + 2 H2O + N-Carbamoylputrescine => Bicarbonate + Ammonium + Putrescine  (cytosol)
   Genes: WP_072713835.1

3. Allantoinase, EC 3.5.2.5
   Allantoin + H2O => Allantoate + H+  (cytosol)
   Genes: WP_072715236.1

4. Carbamate kinase, EC 2.7.2.2
   ATP + CO2 + Ammonium <=> ADP + Carbamoyl phosphate + 2 H+  (cytosol)

5. GLYCL 2, EC 2.1.2.10
   CO2 + 5,10-Methylenetetrahydrofolate + NADH + Ammonium => Glycine + NAD+ + 5,6,7,8-Tetrahydrofolate  (cytosol)
   Genes: WP_072716204.1

6. Ferredoxin-nitrate reductase, EC 1.7.7.2
   2 H+ + Nitrate + 2 Reduced ferredoxin => H2O + Nitrite + 2 Oxidized ferredoxin  (cytosol)
   Genes: WP_072714639.1

7. Ferredoxin-Nitrite Reductase, EC 1.7.7.1
   8 H+ + Nitrite + 6 Reduced ferredoxin => 2 H2O + Ammonium + 6 Oxidized ferredoxin  (cytosol)
   Genes: WP_072714895.1

8. Nitrite Reductase (Ubiquinole-8, periplasm)
   3 Ubiquinol-8 [cytosol] + 2 H+ [periplasm] + Nitrite [periplasm] => 3 Ubiquinone-8 [cytosol] + 2 H2O [periplasm] + Ammonium [periplasm]

9. Nitrite Reductase (Menaquinole-8, periplasm)
   3 Menaquinol 8 [cytosol] + 2 H+ [periplasm] + Nitrite [periplasm] => 3 Menaquinone 8 [cytosol] + 2 H2O [periplasm] + Ammonium [periplasm]

10. Ureidoglycolate hydrolase, EC 3.5.3.19
   2 H+ + H2O + (-)-Ureidoglycolate => CO2 + Glyoxylate + 2 Ammonium  (cytosol)

Subsystem: Nitrogen metabolism